Clade-specific metabolism > Brassicaceae > glucosinolate biosynthesis > gamma-glutamyl peptidase
Pisum sativum, MapMan bin assignment (PLAZA 5.0)

Identifier: 30.1.1.7
Parent bin: Clade-specific metabolism > Brassicaceae > glucosinolate biosynthesis

Genes assigned to this bin (2):
- Psat1g213720
- Psat7g101520
